A KEGG organism pathway
Organism: Actinomyces israelii (Prokaryotes > Bacteria > Actinomycetota > Actinomyces)
The steps and any description are KEGG's general ones. This genome's genes are matched to them by orthology.

## Reaction sequence 1
1. Acetyl-[acyl-carrier protein] + Malonyl-[acyl-carrier protein] => Acetoacetyl-[acp]. Acetyl-[acyl-carrier protein] + Malonyl-[acyl-carrier protein] <=> Acetoacetyl-[acp] + CO2 + Acyl-carrier protein (R04355, EC 2.3.1.179, 2.3.1.-). Catalysed by 3-oxoacyl-[acyl-carrier-protein] synthase II: kasB (NCTC12972_00703); fatty acid synthase, bacteria type: fabF (NCTC12972_00819).
2. Acetoacetyl-[acp] <=> (3R)-3-Hydroxybutanoyl-[acyl-carrier protein]. (3R)-3-Hydroxybutanoyl-[acyl-carrier protein] + NADP+ <=> Acetoacetyl-[acp] + NADPH + H+ (R04533, EC 2.3.1.-). Catalysed by fatty acid synthase, bacteria type: fabF.
3. (3R)-3-Hydroxybutanoyl-[acyl-carrier protein] <=> But-2-enoyl-[acyl-carrier protein]. (3R)-3-Hydroxybutanoyl-[acyl-carrier protein] <=> But-2-enoyl-[acyl-carrier protein] + H2O (R04428, EC 2.3.1.-). Catalysed by fatty acid synthase, bacteria type: fabF.
4. But-2-enoyl-[acyl-carrier protein] <=> Butyryl-[acp]. Butyryl-[acp] + NAD+ <=> But-2-enoyl-[acyl-carrier protein] + NADH + H+ (R04429, EC 2.3.1.-). Catalysed by fatty acid synthase, bacteria type: fabF.
5. Butyryl-[acp] + Malonyl-[acyl-carrier protein] => 3-Oxohexanoyl-[acp]. Butyryl-[acp] + Malonyl-[acyl-carrier protein] <=> 3-Oxohexanoyl-[acp] + CO2 + Acyl-carrier protein (R04952, EC 2.3.1.179, 2.3.1.-). Catalysed by 3-oxoacyl-[acyl-carrier-protein] synthase II: kasB; fatty acid synthase, bacteria type: fabF.
6. 3-Oxohexanoyl-[acp] <=> (3R)-3-Hydroxyhexanoyl-[acyl-carrier protein]. (3R)-3-Hydroxyhexanoyl-[acyl-carrier protein] + NADP+ <=> 3-Oxohexanoyl-[acp] + NADPH + H+ (R04953, EC 2.3.1.-). Catalysed by fatty acid synthase, bacteria type: fabF.
7. (3R)-3-Hydroxyhexanoyl-[acyl-carrier protein] <=> trans-Hex-2-enoyl-[acp]. (3R)-3-Hydroxyhexanoyl-[acyl-carrier protein] <=> trans-Hex-2-enoyl-[acp] + H2O (R04954, EC 2.3.1.-). Catalysed by fatty acid synthase, bacteria type: fabF.
8. trans-Hex-2-enoyl-[acp] <=> Hexanoyl-[acp]. Hexanoyl-[acp] + NAD+ <=> trans-Hex-2-enoyl-[acp] + NADH + H+ (R04955, EC 2.3.1.-). Catalysed by fatty acid synthase, bacteria type: fabF.
9. Hexanoyl-[acp] + Malonyl-[acyl-carrier protein] => 3-Oxooctanoyl-[acp]. Hexanoyl-[acp] + Malonyl-[acyl-carrier protein] <=> 3-Oxooctanoyl-[acp] + CO2 + Acyl-carrier protein (R04957, EC 2.3.1.179, 2.3.1.-). Catalysed by 3-oxoacyl-[acyl-carrier-protein] synthase II: kasB; fatty acid synthase, bacteria type: fabF.
10. 3-Oxooctanoyl-[acp] <=> (3R)-3-Hydroxyoctanoyl-[acyl-carrier protein]. (3R)-3-Hydroxyoctanoyl-[acyl-carrier protein] + NADP+ <=> 3-Oxooctanoyl-[acp] + NADPH + H+ (R04536, EC 2.3.1.-). Catalysed by fatty acid synthase, bacteria type: fabF.
11. (3R)-3-Hydroxyoctanoyl-[acyl-carrier protein] <=> trans-Oct-2-enoyl-[acp]. (3R)-3-Hydroxyoctanoyl-[acyl-carrier protein] <=> trans-Oct-2-enoyl-[acp] + H2O (R04537, EC 2.3.1.-). Catalysed by fatty acid synthase, bacteria type: fabF.
12. trans-Oct-2-enoyl-[acp] <=> Octanoyl-[acp]. Octanoyl-[acp] + NAD+ <=> trans-Oct-2-enoyl-[acp] + NADH + H+ (R04958, EC 2.3.1.-). Catalysed by fatty acid synthase, bacteria type: fabF.
13. Octanoyl-[acp] + Malonyl-[acyl-carrier protein] => 3-Oxodecanoyl-[acp]. Octanoyl-[acp] + Malonyl-[acyl-carrier protein] <=> 3-Oxodecanoyl-[acp] + CO2 + Acyl-carrier protein (R04960, EC 2.3.1.179, 2.3.1.-). Catalysed by 3-oxoacyl-[acyl-carrier-protein] synthase II: kasB; fatty acid synthase, bacteria type: fabF.
14. 3-Oxodecanoyl-[acp] <=> (3R)-3-Hydroxydecanoyl-[acyl-carrier protein]. (3R)-3-Hydroxydecanoyl-[acyl-carrier protein] + NADP+ <=> 3-Oxodecanoyl-[acp] + NADPH (R04534, EC 2.3.1.-). Catalysed by fatty acid synthase, bacteria type: fabF.
15. (3R)-3-Hydroxydecanoyl-[acyl-carrier protein] <=> trans-Dec-2-enoyl-[acp]. (3R)-3-Hydroxydecanoyl-[acyl-carrier protein] <=> trans-Dec-2-enoyl-[acp] + H2O (R04535, EC 2.3.1.-). Catalysed by fatty acid synthase, bacteria type: fabF.
16. trans-Dec-2-enoyl-[acp] <=> Decanoyl-[acp]. Decanoyl-[acp] + NAD+ <=> trans-Dec-2-enoyl-[acp] + NADH + H+ (R04961, EC 2.3.1.-). Catalysed by fatty acid synthase, bacteria type: fabF.
17. Decanoyl-[acp] + Malonyl-[acyl-carrier protein] => 3-Oxododecanoyl-[acp]. Decanoyl-[acp] + Malonyl-[acyl-carrier protein] <=> 3-Oxododecanoyl-[acp] + CO2 + Acyl-carrier protein (R04963, EC 2.3.1.179, 2.3.1.-). Catalysed by 3-oxoacyl-[acyl-carrier-protein] synthase II: kasB; fatty acid synthase, bacteria type: fabF.
18. 3-Oxododecanoyl-[acp] <=> (3R)-3-Hydroxydodecanoyl-[acyl-carrier protein]. (3R)-3-Hydroxydodecanoyl-[acyl-carrier protein] + NADP+ <=> 3-Oxododecanoyl-[acp] + NADPH + H+ (R04964, EC 2.3.1.-). Catalysed by fatty acid synthase, bacteria type: fabF.
19. (3R)-3-Hydroxydodecanoyl-[acyl-carrier protein] <=> trans-Dodec-2-enoyl-[acp]. (3R)-3-Hydroxydodecanoyl-[acyl-carrier protein] <=> trans-Dodec-2-enoyl-[acp] + H2O (R04965, EC 2.3.1.-). Catalysed by fatty acid synthase, bacteria type: fabF.
20. trans-Dodec-2-enoyl-[acp] <=> Dodecanoyl-[acyl-carrier protein]. Dodecanoyl-[acyl-carrier protein] + NAD+ <=> trans-Dodec-2-enoyl-[acp] + NADH + H+ (R04724, EC 2.3.1.-). Catalysed by fatty acid synthase, bacteria type: fabF.
21. Dodecanoyl-[acyl-carrier protein] + Malonyl-[acyl-carrier protein] => 3-Oxotetradecanoyl-[acp]. Dodecanoyl-[acyl-carrier protein] + Malonyl-[acyl-carrier protein] <=> 3-Oxotetradecanoyl-[acp] + CO2 + Acyl-carrier protein (R04726, EC 2.3.1.179, 2.3.1.-). Catalysed by 3-oxoacyl-[acyl-carrier-protein] synthase II: kasB; fatty acid synthase, bacteria type: fabF.
22. 3-Oxotetradecanoyl-[acp] <=> (3R)-3-Hydroxytetradecanoyl-[acyl-carrier protein]. (3R)-3-Hydroxytetradecanoyl-[acyl-carrier protein] + NADP+ <=> 3-Oxotetradecanoyl-[acp] + NADPH + H+ (R04566, EC 2.3.1.-). Catalysed by fatty acid synthase, bacteria type: fabF.
23. (3R)-3-Hydroxytetradecanoyl-[acyl-carrier protein] <=> trans-Tetradec-2-enoyl-[acp]. (3R)-3-Hydroxytetradecanoyl-[acyl-carrier protein] <=> trans-Tetradec-2-enoyl-[acp] + H2O (R04568, EC 2.3.1.-). Catalysed by fatty acid synthase, bacteria type: fabF.
24. trans-Tetradec-2-enoyl-[acp] <=> Tetradecanoyl-[acp]. Tetradecanoyl-[acp] + NAD+ <=> trans-Tetradec-2-enoyl-[acp] + NADH + H+ (R04966, EC 2.3.1.-). Catalysed by fatty acid synthase, bacteria type: fabF.
25. Tetradecanoyl-[acp] + Malonyl-[acyl-carrier protein] => 3-Oxohexadecanoyl-[acp]. Tetradecanoyl-[acp] + Malonyl-[acyl-carrier protein] <=> 3-Oxohexadecanoyl-[acp] + CO2 + Acyl-carrier protein (R04968, EC 2.3.1.179, 2.3.1.-). Catalysed by 3-oxoacyl-[acyl-carrier-protein] synthase II: kasB; fatty acid synthase, bacteria type: fabF.
26. 3-Oxohexadecanoyl-[acp] <=> (3R)-3-Hydroxypalmitoyl-[acyl-carrier protein]. (3R)-3-Hydroxypalmitoyl-[acyl-carrier protein] + NADP+ <=> 3-Oxohexadecanoyl-[acp] + NADPH + H+ (R04543, EC 2.3.1.-). Catalysed by fatty acid synthase, bacteria type: fabF.
27. (3R)-3-Hydroxypalmitoyl-[acyl-carrier protein] <=> trans-Hexadec-2-enoyl-[acp]. (3R)-3-Hydroxypalmitoyl-[acyl-carrier protein] <=> trans-Hexadec-2-enoyl-[acp] + H2O (R04544, EC 2.3.1.-). Catalysed by fatty acid synthase, bacteria type: fabF.
28. trans-Hexadec-2-enoyl-[acp] <=> Hexadecanoyl-[acp]. Hexadecanoyl-[acp] + NAD+ <=> trans-Hexadec-2-enoyl-[acp] + NADH + H+ (R04969, EC 2.3.1.-). Catalysed by fatty acid synthase, bacteria type: fabF.

## Reaction sequence 2
1. Acetyl-CoA <=> Malonyl-CoA. ATP + Acetyl-CoA + HCO3- <=> ADP + Orthophosphate + Malonyl-CoA (R00742, EC 6.4.1.2). Catalysed by acetyl-CoA/propionyl-CoA/long-chain acyl-CoA carboxylase, biotin carboxylase, biotin carboxyl carrier protein: accA1 (NCTC12972_00817).
2. Malonyl-CoA => Malonyl-[acyl-carrier protein]. Malonyl-CoA + Acyl-carrier protein <=> CoA + Malonyl-[acyl-carrier protein] (R01626, EC 2.3.1.39, 2.3.1.-). Catalysed by [acyl-carrier-protein] S-malonyltransferase: fabD (NCTC12972_00705); fatty acid synthase, bacteria type: fabF.
3. From the substrate of step 1: Acetyl-CoA => Acetyl-[acyl-carrier protein]. Acetyl-CoA + Acyl-carrier protein <=> CoA + Acetyl-[acyl-carrier protein] (R01624, EC 2.3.1.-). Catalysed by fatty acid synthase, bacteria type: fabF.
4. Acetyl-[acyl-carrier protein] + Malonyl-[acyl-carrier protein] => Acetoacetyl-[acp]. Reaction R04355 (kasB, fabF), as in step 1 of reaction sequence 1.

## Further reactions
* Hexadecanoic acid => Palmitoyl-CoA. ATP + Hexadecanoic acid + CoA <=> AMP + Palmitoyl-CoA + Diphosphate (R01280, EC 6.2.1.3). Catalysed by long-chain-fatty-acid---CoA ligase: fadD (NCTC12972_00596), NCTC12972_01208, NCTC12972_01209.
* Acyl-[acyl-carrier protein] + Malonyl-[acyl-carrier protein] => 3-Oxoacyl-[acyl-carrier protein]. Acyl-[acyl-carrier protein] + Malonyl-[acyl-carrier protein] <=> 3-Oxoacyl-[acyl-carrier protein] + CO2 + Acyl-carrier protein (R02768, EC 2.3.1.179). Catalysed by 3-oxoacyl-[acyl-carrier-protein] synthase II: kasB.
* Hexadecanoyl-[acp] + Malonyl-[acyl-carrier protein] => 3-Oxostearoyl-[acp]. Hexadecanoyl-[acp] + Malonyl-[acyl-carrier protein] <=> 3-Oxostearoyl-[acp] + Acyl-carrier protein + CO2 (R07762, EC 2.3.1.179, 2.3.1.-). Catalysed by 3-oxoacyl-[acyl-carrier-protein] synthase II: kasB; fatty acid synthase, bacteria type: fabF.
* 3-Oxostearoyl-[acp] <=> (3R)-3-Hydroxyoctadecanoyl-[acyl-carrier protein]. 3-Oxostearoyl-[acp] + NADPH + H+ <=> (3R)-3-Hydroxyoctadecanoyl-[acyl-carrier protein] + NADP+ (R07763, EC 2.3.1.-). Catalysed by fatty acid synthase, bacteria type: fabF.
* (3R)-3-Hydroxyoctadecanoyl-[acyl-carrier protein] <=> (2E)-Octadecenoyl-[acp]. (3R)-3-Hydroxyoctadecanoyl-[acyl-carrier protein] <=> (2E)-Octadecenoyl-[acp] + H2O (R07764, EC 2.3.1.-). Catalysed by fatty acid synthase, bacteria type: fabF.
* (2E)-Octadecenoyl-[acp] <=> Octadecanoyl-[acyl-carrier protein]. (2E)-Octadecenoyl-[acp] + NADH + H+ <=> Octadecanoyl-[acyl-carrier protein] + NAD+ (R07765, EC 2.3.1.-). Catalysed by fatty acid synthase, bacteria type: fabF.
* Hexadecanoyl-[acp] => Palmitoyl-CoA. Hexadecanoyl-[acp] + CoA <=> Palmitoyl-CoA + Acyl-carrier protein (R10700, EC 2.3.1.-). Catalysed by fatty acid synthase, bacteria type: fabF.
* Long-chain fatty acid => Long-chain acyl-CoA. ATP + Long-chain fatty acid + CoA <=> AMP + Diphosphate + Long-chain acyl-CoA (R00390, EC 6.2.1.3). Catalysed by long-chain-fatty-acid---CoA ligase: fadD, NCTC12972_01208, NCTC12972_01209.
* Malonyl-CoA + Acetyl-CoA => Long-chain acyl-CoA. Acetyl-CoA + n Malonyl-CoA + n NADPH + n NADH + 2n H+ <=> Long-chain acyl-CoA + n CoA + n CO2 + n NADP+ + n NAD+ + n H2O (R12328, EC 2.3.1.-). Catalysed by fatty acid synthase, bacteria type: fabF.

## Other genes on the map
* acpM (NCTC12972_00704): Meromycolate extension acyl carrier protein [K02078]

Name of this pathway: Fatty acid biosynthesis - Actinomyces israelii
KEGG pathway air00061
Class: Metabolism > Lipid metabolism

## Modules complete in this genome
* beta-Oxidation, acyl-CoA synthesis (M00086)
* Fatty acid biosynthesis, elongation (M00083)
